Biotin biosynthesis in Sphingobacterium paramultivorum

Class: Cofactor biosynthesis. Proteins placed by automatic annotation (unreviewed entries).

Sub-pathway: 7,8-diaminononanoate from 8-amino-7-oxononanoate (SAM route)
Step 1 of 1: adenosylmethionine--8-amino-7-oxononanoate transaminase (EC 2.6.1.62). Genes: bioA (HS960_24850, A0A7G5E9K0)
  (8S)-8-amino-7-oxononanoate + S-adenosyl-L-methionine = S-adenosyl-4-methylsulfanyl-2-oxobutanoate + (7R,8S)-7,8-diammoniononanoate [RHEA:16861]

Sub-pathway: biotin from 7,8-diaminononanoate
Step 1 of 2: dethiobiotin synthase (EC 6.3.3.3). Genes: bioD (HS960_24830, A0A7G5E9J7)
  (7R,8S)-7,8-diammoniononanoate + CO2 + ATP = (4R,5S)-dethiobiotin + ADP + phosphate + 3 H(+) [RHEA:15805]
  (7R,8S)-8-amino-7-(carboxyamino)nonanoate + ATP = (4R,5S)-dethiobiotin + ADP + phosphate + H(+) [RHEA:63684]
Step 2 of 2: biotin synthase (EC 2.8.1.6). Genes: bioB (HS960_24855, A0A7G5E9K1)
  (4R,5S)-dethiobiotin + (sulfur carrier)-SH + 2 reduced [2Fe-2S]-[ferredoxin] + 2 S-adenosyl-L-methionine = (sulfur carrier)-H + biotin + 2 5'-deoxyadenosine + 2 L-methionine + 2 oxidized [2Fe-2S]-[ferredoxin] [RHEA:22060]

Not placed at a step:
Member: malonyl-[acyl-carrier protein] O-methyltransferase (EC 2.1.1.197). Genes: bioC (HS960_24835, A0A7G5EBF1)
  malonyl-[ACP] + S-adenosyl-L-methionine = malonyl-[ACP] methyl ester + S-adenosyl-L-homocysteine [RHEA:17105]
